glycolysis and pyruvate dehydrogenase (PW000785)

Organism: Escherichia coli K-12 MG1655
Source: ECMDB

Reactions of these enzymes among the pathway's metabolites:
1. 2-Phospho-D-glyceric acid <=> 3-Phosphoglycerate (PMID 21988831); enzyme: 2,3-bisphosphoglycerate-dependent phosphoglycerate mutase (gpmA), 2,3-bisphosphoglycerate-independent phosphoglycerate mutase (gpmI)
2. Fructose 6-phosphate + Adenosine triphosphate => Fructose 1,6-bisphosphate + Adenosine diphosphate + Hydrogen ion + ADP; enzyme: 6-phosphofructokinase isozyme 1 (pfkA), 6-phosphofructokinase isozyme 2 (pfkB)
3. Fructose 1,6-bisphosphate <=> D-Glyceraldehyde 3-phosphate + Dihydroxyacetone phosphate; enzyme: Fructose-bisphosphate aldolase class 1 (fbaB), Fructose-bisphosphate aldolase class 2 (fbaA)
4. D-Glyceraldehyde 3-phosphate + Dihydroxyacetone phosphate => Fructose 1,6-bisphosphate; enzyme: Fructose-bisphosphate aldolase class 1 (fbaB), Fructose-bisphosphate aldolase class 2 (fbaA)
5. D-Glyceraldehyde 3-phosphate + NAD + Phosphate => Glyceric acid 1,3-biphosphate + NADH + Hydrogen ion; enzyme: Glyceraldehyde-3-phosphate dehydrogenase A (gapA)
6. Glyceric acid 1,3-biphosphate + NADH + Hydrogen ion => NAD + Phosphate + D-Glyceraldehyde 3-phosphate; enzyme: Glyceraldehyde-3-phosphate dehydrogenase A (gapA)
7. D-Glyceraldehyde 3-phosphate <=> Dihydroxyacetone phosphate; enzyme: Triosephosphate isomerase (tpiA)
8. Fructose 6-phosphate + Adenosine triphosphate => Fructose 1,6-bisphosphate + Adenosine diphosphate + Hydrogen Ion; enzyme: 6-phosphofructokinase isozyme 1 (pfkA), 6-phosphofructokinase isozyme 2 (pfkB)
9. Succinyl-CoA + Dihydrolipoamide => Coenzyme A + (S)-Succinyldihydrolipoamide; enzyme: Dihydrolipoyllysine-residue acetyltransferase component of pyruvate dehydrogenase complex (aceF)
10. Acetyl-CoA + Dihydrolipoamide <=> Coenzyme A + S-Acetyldihydrolipoamide; enzyme: Dihydrolipoyllysine-residue acetyltransferase component of pyruvate dehydrogenase complex (aceF)
11. 2-Phospho-D-glyceric acid => Phosphoenolpyruvic acid + Water; enzyme: Enolase (eno)
12. Phosphoenolpyruvic acid + Adenosine monophosphate + Phosphate + 2 Hydrogen Ion => Adenosine triphosphate + Water + Pyruvic acid; enzyme: Phosphoenolpyruvate synthase (ppsA)
13. Water + Adenosine triphosphate + Pyruvic acid => Adenosine monophosphate + Phosphate + 2 Hydrogen Ion + Phosphoenolpyruvic acid; enzyme: Phosphoenolpyruvate synthase (ppsA)
14. Phosphoenolpyruvic acid + Adenosine diphosphate + Hydrogen ion + ADP => Adenosine triphosphate + Pyruvic acid; enzyme: Pyruvate kinase I (pykF), Pyruvate kinase II (pykA)
15. Phosphoenolpyruvic acid + Adenosine diphosphate + Hydrogen Ion => Adenosine triphosphate + Pyruvic acid; enzyme: Pyruvate kinase I (pykF), Pyruvate kinase II (pykA)
16. Fructose 6-phosphate + Phosphate => Fructose 1,6-bisphosphate + Water; enzyme: Fructose-1,6-bisphosphatase class 1 (fbp), Fructose-1,6-bisphosphatase class 2 (glpX), Phosphatase ybhA (ybhA), Uncharacterized protein yggF (yggF)
17. Fructose 6-phosphate + NADH + Hydrogen ion <=> NAD + Mannitol 1-phosphate; enzyme: Mannitol-1-phosphate 5-dehydrogenase (mtlD)

Proteins:
2,3-bisphosphoglycerate-dependent phosphoglycerate mutase (gpmA, b0755, P62707); 2,3-bisphosphoglycerate-independent phosphoglycerate mutase (gpmI, b3612, P37689); 6-phosphofructokinase isozyme 1 (pfkA, b3916, P0A796); 6-phosphofructokinase isozyme 2 (pfkB, b1723, P06999); Dihydrolipoyllysine-residue acetyltransferase component of pyruvate dehydrogenase complex (aceF, b0115, P06959); Enolase (eno, b2779, P0A6P9); Fructose-1,6-bisphosphatase class 1 (fbp, b4232, P0A993); Fructose-1,6-bisphosphatase class 2 (glpX, b3925, P0A9C9); Fructose-bisphosphate aldolase class 1 (fbaB, b2097, P0A991); Fructose-bisphosphate aldolase class 2 (fbaA, b2925, P0AB71); Glucose-6-phosphate isomerase (pgi, b4025, P0A6T1); Glucose-specific phosphotransferase enzyme IIA component (crr, b2417, P69783); Glyceraldehyde-3-phosphate dehydrogenase A (gapA, b1779, P0A9B2); Mannitol-1-phosphate 5-dehydrogenase (mtlD, b3600, P09424); PTS system glucose-specific EIICB component (ptsG, b1101, P69786); PTS system mannitol-specific EIICBA component (mtlA, b3599, P00550); Phosphatase ybhA (ybhA, b0766, P21829); Phosphocarrier protein HPr (ptsH, b2415, P0AA04); Phosphoenolpyruvate synthase (ppsA, b1702, P23538); Phosphoglycerate kinase (pgk, b2926, P0A799); Pyruvate kinase I (pykF, b1676, P0AD61); Pyruvate kinase II (pykA, b1854, P21599); Triosephosphate isomerase (tpiA, b3919, P0A858); Uncharacterized protein yggF (yggF, b2930, P21437)

Metabolites:
(S)-Succinyldihydrolipoamide; 2-Phospho-D-glyceric acid; 3-Phosphoglycerate; ADP; Acetyl-CoA; Adenosine monophosphate; Adenosine triphosphate; Carbon dioxide; Coenzyme A; D-Glyceraldehyde 3-phosphate; Dihydrolipoamide; Dihydroxyacetone phosphate; Fructose 1,6-bisphosphate; Fructose 6-phosphate; Glyceric acid 1,3-biphosphate; Hydrogen ion; Mannitol; Mannitol 1-phosphate; NAD; NADH; Phosphate; Phosphoenolpyruvic acid; Pyruvic acid; S-Acetyldihydrolipoamide; Succinyl-CoA; Water; beta-D-Glucose 6-phosphate